A KEGG organism pathway
Organism: Stutzerimonas balearica (Prokaryotes > Bacteria > other Gammaproteobacteria > Stutzerimonas)
Genes are placed on KEGG's reference pathway by orthology. The organism may not use every step.

Genes:
  CL52_12535: flagellar hook-basal body protein FliE [K02408]
  CL52_12530: flagellar M-ring protein FliF [K02409]
  CL52_12525: flagellar motor switch protein FliG [K02410]
  CL52_12520: flagellar assembly protein FliH [K02411]
  fliI (CL52_12515): ATP synthase [K02412; EC 7.4.2.8]
  CL52_12510: flagellar biogenesis protein [K02413]
  CL52_12490: flagellar hook-length control protein [K02414]
  CL52_01200: flagellar basal body protein FliL [K02415]
  CL52_12485: flagellar basal body protein FliL [K02415]
  CL52_12480: flagellar motor switch protein FliM [K02416]
  fliN (CL52_12475): flagellar motor switch protein [K02417]
  CL52_12470: flagellar assembly protein FliO [K02418]
  CL52_12465: flagellar biosynthesis protein flip [K02419]
  CL52_12460: flagellar biosynthesis protein FliQ [K02420]
  CL52_12455: flagellar biosynthesis protein FliR [K02421]
  CL52_12440: flagellar biosynthesis protein FlhA [K02400]
  CL52_12450: flagellar biosynthesis protein FlhB [K02401]
  CL52_06805: flagellar basal body P-ring biosynthesis protein FlgA [K02386]
  flgB (CL52_06820): flagellar basal body rod protein FlgB [K02387]
  CL52_06825: flagellar basal body rod protein FlgC [K02388]
  CL52_06830: flagellar basal body rod modification protein FlgD [K02389]
  CL52_06835: flagellar hook protein FlgE [K02390]
  flgF (CL52_06840): flagellar basal body rod protein FlgF [K02391]
  flgG (CL52_06845): flagellar basal body rod protein FlgG [K02392]
  flgH (CL52_06850): flagellar basal body L-ring protein [K02393]
  CL52_06855: flagellar P-ring protein FlgI [K02394]
  CL52_06860: flagellar rod assembly protein FlgJ [K02395]
  flgK (CL52_06865): flagellar hook protein FlgK [K02396]
  CL52_06870: flagellar hook protein FlgL [K02397]
  CL52_15390: membrane protein [K21218]
  CL52_08235: branched-chain alpha-keto acid dehydrogenase subunit E2 [K02407]
  CL52_08240: flagellar biosynthesis protein FliS [K02422]
  CL52_12310: flagellar assembly protein FliT [K02423]
  CL52_12160: chemotaxis protein MotA [K02556]
  motC (CL52_12400): flagellar motor protein [K02556]
  CL52_18280: flagellar motor protein MotA [K02556]
  CL52_12165: flagellar motor protein MotB [K02557]
  CL52_12395: flagellar motor protein MotD [K02557]
  CL52_18275: flagellar motor protein MotB [K02557]
  CL52_06800: flagellar biosynthesis anti-sigma factor FlgM [K02398]
  CL52_06795: flagellar biosynthesis protein FlgN [K02399]
  CL52_02760: RNA polymerase subunit sigma-70 [K03086]
  CL52_12305: ATPase AAA [K10941]
  CL52_16210: RNA polymerase factor sigma-54 [K03092]
  CL52_12295: Fis family transcriptional regulator [K10943]
  fliA (CL52_12425): flagellar biosynthesis sigma factor [K02405]

Name of this pathway: Flagellar assembly - Stutzerimonas balearica
KEGG pathway pbm02040
Class: Cellular Processes > Cell motility
